One subsystem of 244447 (GEMsforTrophicLevels), a genome-scale metabolic model of Cynoglossus semilaevis: 21 reactions and 21 genes.

1. HMR_3991, EC 1.16.3.1
   4 Fe2+ + 4 H+ + O2 -> 4 Fe3+ + 2 H2O  (extracellular)
   Genes: hps3 or LOC103379949 or ENSCSEG00000007931 or fxn or cp or ENSCSEG00000019378
   Evidence: PMID 16405854, 2154449, 9162052, 9722559

2. HMR_4657, EC 2.3.1.37
   2-amino-3-oxoadipate + H+ -> 5-aminolevulinate + CO2  (mitochondria)
   Genes: alas2 or cpne7 or alas1 or LOC103385437
   Evidence: PMID 7592562

3. HMR_4744, EC 4.2.1.24
   2 5-aminolevulinate -> H+ + 2 H2O + porphobilinogen  (cytosol)
   Genes: alad
   Evidence: PMID 15144063, 2394940

4. HMR_4746, EC 2.5.1.61
   H2O + 4 porphobilinogen -> 4 H+ + hydroxymethylbilane + 4 NH3  (cytosol)
   Genes: LOC103377795
   Evidence: PMID 1418238

5. HMR_4748, EC 4.2.1.75
   hydroxymethylbilane -> H2O + uroporphyrinogen III  (cytosol)
   Genes: ENSCSEG00000010684
   Evidence: PMID 3138984, 6466301, 7092213

6. HMR_4750, EC 4.1.1.37
   4 H+ + uroporphyrinogen III -> 4 CO2 + coproporphyrinogen III  (cytosol)
   Genes: urod

7. HMR_4752, EC 1.3.3.3
   coproporphyrinogen III + 2 H+ + O2 -> 2 CO2 + 2 H2O + protoporphyrinogen IX  (cytosol)
   Genes: cpox
   Evidence: PMID 11248690, 16176984, 16239244

8. HMR_4757, EC 1.3.3.4
   3 O2 + protoporphyrinogen IX -> 3 H2O2 + protoporphyrin  (cytosol)
   Genes: ppox

9. HMR_4770
   coproporphyrin III + 6 H+ <-> coproporphyrinogen III  (cytosol)
   Evidence: PMID 11281297

10. HMR_4768
   6 H+ + uroporphyrin III <-> uroporphyrinogen III  (cytosol)
   Evidence: PMID 11281297

11. HMR_4769
   6 H+ + uroporphyrin I <-> uroporphyrinogen III  (cytosol)
   Evidence: PMID 11281297

12. HMR 4771
   H2O + uroporphyrinogen I <-> hydroxymethylbilane  (cytosol)

13. HMR_4755, EC 1.3.3.4
   3 O2 + protoporphyrinogen IX -> 3 H2O2 + protoporphyrin  (mitochondria)
   Genes: ppox
   Evidence: PMID 14535846, 16621625, 9578577

14. HMR_4758, EC 4.99.1.1
   Fe2+ [mitochondria] + protoporphyrin [mitochondria] -> 2 H+ [cytosol] + heme [mitochondria]
   Genes: fech
   Evidence: PMID 11175906, 11215517, 11853551, 11947230, 1624416, 182145, 2310748, 3196293, 3702737, 406931, 6425295, 7309736, 8818224, 9712849, 9808757

15. HMR_4762, EC 4.4.1.17
   apocytochrome-C + heme -> cytochrome-C  (mitochondria)
   Genes: hccsb

16. Uroporphyrinogen Decarboxylase, EC 4.1.1.37
   4 H+ + uroporphyrinogen I -> 4 CO2 + coproporphyrinogen I  (cytosol)
   Genes: urod
   Evidence: PMID 17360334

17. HMR_4773
   coproporphyrin I + 6 H+ <-> coproporphyrinogen I  (cytosol)
   Evidence: PMID 11281297

18. HMR_4763, EC 1.14.99.3
   3 FADH2 + 2 H+ + hemoglobin + 3 O2 -> biliverdin + CO + 3 FAD + Fe3+ + globin + 3 H2O  (cytosol)
   Genes: hmox1a or hmox2b

19. HMR_4764, EC 1.3.1.24
   biliverdin + H+ + NADH -> bilirubin + NAD+  (cytosol)
   Genes: blvrb

20. HMR_8634, EC 1.5.1.30, 1.3.1.24
   biliverdin + H+ + NADPH -> bilirubin + NADP+  (cytosol)
   Genes: blvrb

21. HMR_9717
   globin + heme -> hemoglobin  (cytosol)

Genes: hps3, LOC103379949, ENSCSEG00000007931, fxn, cp, ENSCSEG00000019378, alas2, cpne7, alas1, LOC103385437, alad, LOC103377795, ENSCSEG00000010684, urod, cpox, ppox, fech, hccsb, hmox1a, hmox2b, blvrb

Subsystem: Porphyrin metabolism